Pyrroloquinoline quinone biosynthesis in Ancylobacter rudongensis

Class: Cofactor biosynthesis. Proteins placed by automatic annotation (unreviewed entries).

Member: pyrroloquinoline-quinone synthase (EC 1.3.3.11). Genes: pqqC (SAMN05660859_3767, A0A1G4UE84)
  6-(2-amino-2-carboxyethyl)-7,8-dioxo-1,2,3,4,7,8-hexahydroquinoline-2,4-dicarboxylate + 3 O2 = pyrroloquinoline quinone + 2 H2O2 + 2 H2O + H(+) [RHEA:10692]
Member: PqqA peptide cyclase (EC 1.21.98.4). Genes: pqqE (SAMN05660859_3769, A0A1G4UE82)
  [PQQ precursor protein] + S-adenosyl-L-methionine = E-Y cross-linked-[PQQ precursor protein] + 5'-deoxyadenosine + L-methionine + H(+) [RHEA:56836]
Other members. Genes: pqqA (SAMN05660859_3765, A0A1G4UE52), pqqB (SAMN05660859_3766, A0A1G4UE80), SAMN05660859_3768 (A0A1G4UED9)
